Organism: Aspergillus fumigatiaffinis. Proteins placed by automatic annotation (unreviewed entries).

Sub-pathway: acetoacetate and fumarate from L-phenylalanine
Step 6 of 6: fumarylacetoacetase (EC 3.7.1.2). Genes: CNMCM6805_003516 (A0A8H4H5J1)
  4-fumarylacetoacetate + H2O = acetoacetate + fumarate + H(+) [RHEA:10244]

Not placed at a step:
Other members. Genes: CNMCM6805_003077 (A0A8H4GSP3), CNMCM6805_000108 (A0A8H4GZR0), CNMCM6805_003517 (A0A8H4H5A1), CNMCM6805_003519 (A0A8H4HG75)

Pathway: L-phenylalanine degradation (amino-acid degradation) in Aspergillus fumigatiaffinis.
